One subsystem of EMBL GEMs Helicobacter felis ATCC 49179, a genome-scale metabolic model of Helicobacter felis ATCC 49179: 4 reactions and 4 genes.
The model file names no subsystems; reactions are grouped by the subsystem or pathway that their identifiers have in BiGG, VMH, KEGG or MetaCyc, so a group may be only a fragment of its pathway.

1. Glutaminase, EC 6.3.5.5
   L-Glutamine + H2O -> L-Glutamate + Ammonium  (periplasm)
   Genes: WP_013468798.1

2. Glutamine synthetase, EC 6.3.1.2
   ATP + L-Glutamate + Ammonium -> ADP + L-Glutamine + H+ + Phosphate  (cytosol)
   Genes: glnA [WP_013469799_1]

3. Glutaminase, EC 6.3.5.5
   L-Glutamine + H2O -> L-Glutamate + Ammonium  (cytosol)
   Genes: WP_013468798.1

4. Glutamate Decarboxylase, EC 4.1.1.15
   L-Glutamate + H+ -> 4-Aminobutanoate + CO2  (cytosol)
   Genes: speA [WP_013469441_1] or HFELIS_RS07990 [WP_013470052_1]

Subsystem: Glutamate metabolism